# Protein modification > lipidation > Cys-linked S-acylation

Organism: Petunia axillaris
Source: MapMan bin assignment (PLAZA 5.0)

Protein modification > lipidation > Cys-linked S-acylation > protein S-acyltransferase (2):
Peaxi162Scf00088g00616, Peaxi162Scf00299g00344

Identifier: 18.3.3
Parent bin: Protein modification > lipidation
Child terms with annotated genes: Protein modification > lipidation > Cys-linked S-acylation > protein S-acyltransferase (2)
